A KEGG organism pathway
Organism: Tetrahymena thermophila (Eukaryotes > Protists > Alveolates > Ciliates)
The steps and any description are KEGG's general ones. This genome's genes are matched to them by orthology.

## Reaction sequence 1 (genes listed for only part of it)
Step 1: Pantothenate => D-4'-Phosphopantothenate. ATP + Pantothenate <=> ADP + D-4'-Phosphopantothenate (R03018, EC 2.7.1.33). Catalysed by type II pantothenate kinase: TTHERM_00686250, TTHERM_01142820.
Step 2: D-4'-Phosphopantothenate => (R)-4'-Phosphopantothenoyl-L-cysteine. ATP + D-4'-Phosphopantothenate + L-Cysteine <=> AMP + Diphosphate + (R)-4'-Phosphopantothenoyl-L-cysteine (R04230, EC 6.3.2.51). Catalysed by phosphopantothenate---cysteine ligase (ATP): TTHERM_01309090.
Step 3: (R)-4'-Phosphopantothenoyl-L-cysteine => Pantetheine 4'-phosphate. (R)-4'-Phosphopantothenoyl-L-cysteine <=> Pantetheine 4'-phosphate + CO2 (R03269, EC 4.1.1.36). Catalysed by phosphopantothenoylcysteine decarboxylase: TTHERM_00266620.
Step 4: Pantetheine 4'-phosphate <=> Dephospho-CoA. Reaction R03035. No gene is listed for this step.
Step 5: Dephospho-CoA => CoA. ATP + Dephospho-CoA <=> ADP + CoA (R00130, EC 2.7.1.24). Catalysed by dephospho-CoA kinase: TTHERM_00523030.

## Further reactions
  L-Valine <=> 3-Methyl-2-oxobutanoic acid. L-Valine + 2-Oxoglutarate <=> 3-Methyl-2-oxobutanoic acid + L-Glutamate (R01214, EC 2.6.1.42). Catalysed by branched-chain amino acid aminotransferase: TTHERM_00765280.
  3-Aminopropanal => beta-Alanine. 3-Aminopropanal + NAD+ + H2O <=> beta-Alanine + NADH + H+ (R00904, EC 1.2.1.3). Catalysed by aldehyde dehydrogenase (NAD+): TTHERM_00405530, TTHERM_00530250, TTHERM_00729250.
  CoA + Apo-[acyl-carrier protein] => Acyl-carrier protein + Adenosine 3',5'-bisphosphate. CoA + Apo-[acyl-carrier protein] <=> Adenosine 3',5'-bisphosphate + Acyl-carrier protein (R01625, EC 2.7.8.7). Catalysed by holo-[acyl-carrier protein] synthase: TTHERM_00485960.
  5,6-Dihydrouracil <=> Uracil. 5,6-Dihydrouracil + NADP+ <=> Uracil + NADPH + H+ (R00978, EC 1.3.1.2). Catalysed by dihydropyrimidine dehydrogenase (NADP+): TTHERM_01250100.
  Pantetheine => Pantetheine 4'-phosphate. ATP + Pantetheine <=> ADP + Pantetheine 4'-phosphate (R02971, EC 2.7.1.33). Catalysed by type II pantothenate kinase: TTHERM_00686250, TTHERM_01142820.
  N-((R)-Pantothenoyl)-L-cysteine => (R)-4'-Phosphopantothenoyl-L-cysteine. ATP + N-((R)-Pantothenoyl)-L-cysteine <=> ADP + (R)-4'-Phosphopantothenoyl-L-cysteine (R04391, EC 2.7.1.33). Catalysed by type II pantothenate kinase: TTHERM_00686250, TTHERM_01142820.

Name of this pathway: Pantothenate and CoA biosynthesis - Tetrahymena thermophila
KEGG pathway tet00770
Class: Metabolism > Metabolism of cofactors and vitamins
